# Taurine and hypotaurine metabolism - Fructilactobacillus cliffordii
KEGG pathway fcli00430
Organism: Fructilactobacillus cliffordii (Prokaryotes > Bacteria > Bacilli > Fructilactobacillus)
Projected from a reference pathway through KEGG orthologs, so not all of it need apply to this organism.
Class: Metabolism > Metabolism of other amino acids

Phosphate acetyltransferase-acetate kinase pathway, acetyl-CoA => acetate (module M00579, complete in this genome)
1) Acetyl-CoA <=> Acetyl phosphate. Acetyl-CoA + Orthophosphate <=> CoA + Acetyl phosphate (R00230, EC 2.3.1.8). Catalysed by phosphate acetyltransferase: pta (M3M38_02420).
2) Acetyl phosphate <=> Acetate. ATP + Acetate <=> ADP + Acetyl phosphate (R00315, EC 2.7.2.1). Catalysed by acetate kinase: M3M38_01565.

Modules complete in this genome
- Phosphate acetyltransferase-acetate kinase pathway, acetyl-CoA => acetate (M00579)
